D-tagatose 6-phosphate degradation in Serratia odorifera DSM 4582

Class: Carbohydrate metabolism. Proteins placed by automatic annotation (unreviewed entries).

Other members. Genes: fba (HMPREF0758_2966, D4E466), agaZ (HMPREF0758_2968, D4E468)
